Cellular respiration > oxidative phosphorylation > cytochrome c > cytochrome c protein
Cyanidioschyzon merolae, MapMan bin assignment (Mercator4 X4, Ensembl Plants 39)

Identifier: 2.4.4.1
Parent bin: Cellular respiration > oxidative phosphorylation > cytochrome c

Genes assigned to this bin (1):
- CYME_CMJ212C (similar to cytochrome c)
